A KEGG organism pathway
Organism: Vicugna pacos (alpaca) (Eukaryotes > Animals > Mammals > Artiodactyla)
Projected from a reference pathway through KEGG orthologs, so not all of it need apply to this organism.

Reactions
OPC8-CoA => trans-2-Enoyl-OPC8-CoA. OPC8-CoA + FAD <=> trans-2-Enoyl-OPC8-CoA + FADH2 (R07888, EC 1.3.3.6). Catalysed by acyl-CoA oxidase: ACOX1 (102536864), ACOX3 (102537847).
3-Oxo-OPC8-CoA => OPC6-CoA. OPC6-CoA + Acetyl-CoA <=> CoA + 3-Oxo-OPC8-CoA (R07891, EC 2.3.1.16). Catalysed by acetyl-CoA acyltransferase 1: ACAA1 (102538718).
OPC6-CoA => trans-2-Enoyl-OPC6-CoA. OPC6-CoA + FAD <=> trans-2-Enoyl-OPC6-CoA + FADH2 (R07892, EC 1.3.3.6). Catalysed by acyl-CoA oxidase: ACOX1, ACOX3.
3-Oxo-OPC6-CoA => OPC4-CoA. OPC4-CoA + Acetyl-CoA <=> CoA + 3-Oxo-OPC6-CoA (R07895, EC 2.3.1.16). Catalysed by acetyl-CoA acyltransferase 1: ACAA1.
OPC4-CoA => trans-2-Enoyl-OPC4-CoA. OPC4-CoA + FAD <=> trans-2-Enoyl-OPC4-CoA + FADH2 (R07896, EC 1.3.3.6). Catalysed by acyl-CoA oxidase: ACOX1, ACOX3.
3-Oxo-OPC4-CoA => (+)-7-Isojasmonic acid CoA. (+)-7-Isojasmonic acid CoA + Acetyl-CoA <=> CoA + 3-Oxo-OPC4-CoA (R07899, EC 2.3.1.16). Catalysed by acetyl-CoA acyltransferase 1: ACAA1.
(9Z,12Z,15Z)-Octadecatrienoic acid => Stearidonic acid. (9Z,12Z,15Z)-Octadecatrienoic acid + Reduced acceptor + Oxygen <=> Stearidonic acid + Acceptor + 2 H2O (R07861, EC 1.14.19.-). Catalysed by acyl-CoA 6-desaturase (Delta-6 desaturase): 102535510, FADS2 (102543923).
Phosphatidylcholine => (9Z,12Z,15Z)-Octadecatrienoic acid. Phosphatidylcholine + H2O <=> 1-Acyl-sn-glycero-3-phosphocholine + (9Z,12Z,15Z)-Octadecatrienoic acid (R07859, EC 3.1.1.4). Catalysed by secretory phospholipase A2: PLA2G1B (102524678), PLA2G2E (102525068), PLA2G2A (102525318), 102539192, PLA2G3 (102540126), PLA2G12B (102541049), PLA2G5 (102543414), PLA2G2D (102543663), PLA2G2F (102543910), PLA2G12A (102544166), PLA2G2C (102544173); phospholipase B1, membrane-associated: PLB1 (102529523); cytosolic phospholipase A2: PLA2G4E (102529727), PLA2G4F (102529998), PLA2G4B (102533803), PLA2G4D (102534320), PLA2G4A (102535790); calcium-independent phospholipase A2: PLA2G6 (102526036); HRAS-like suppressor 3: PLAAT3 (102533469), 107035209.
Phosphatidylcholine => (9Z,12Z,15Z)-Octadecatrienoic acid. Phosphatidylcholine + H2O <=> 2-Acyl-sn-glycero-3-phosphocholine + (9Z,12Z,15Z)-Octadecatrienoic acid (R07860, EC 3.1.1.32). Catalysed by HRAS-like suppressor 3: PLAAT3, 107035209.

Name of this pathway: alpha-Linolenic acid metabolism - Vicugna pacos (alpaca)
KEGG pathway vpc00592
Class: Metabolism > Lipid metabolism
